Benzoate degradation - Agrilactobacillus fermenti
KEGG pathway afk00362
Organism: Agrilactobacillus fermenti (Prokaryotes > Bacteria > Bacilli > Agrilactobacillus)
Derived from the reference map by orthology, which does not show that the pathway is active here.
Only part of this genome's gene assignments is listed here.
Class: Metabolism > Xenobiotics biodegradation and metabolism

## Reactions
  Acetoacetyl-CoA => Acetyl-CoA. 2 Acetyl-CoA <=> CoA + Acetoacetyl-CoA (R00238, EC 2.3.1.9). Catalysed by acetyl-CoA C-acetyltransferase: ACNAN0_10595.
